Protein processing in endoplasmic reticulum - Candidatus Formimonas warabiya
KEGG pathway fwa04141
Organism: Candidatus Formimonas warabiya (Prokaryotes > Bacteria > Clostridia > Formimonas)
Derived from the reference map by orthology, which does not show that the pathway is active here.
Class: Genetic Information Processing > Folding, sorting and degradation

The endoplasmic reticulum (ER) is a subcellular organelle where proteins are folded with the help of lumenal chaperones. Newly synthesized peptides enter the ER via the sec61 pore and are glycosylated. Correctly folded proteins are packaged into transport vesicles that shuttle them to the Golgi complex. Misfolded proteins are retained within the ER lumen in complex with molecular chaperones. Proteins that are terminally misfolded bind to BiP and are directed toward degradation through the proteasome in a process called ER-associated degradation (ERAD). Accumulation of misfolded proteins in the ER causes ER stress and activates a signaling pathway called the unfolded protein response (UPR). In certain severe situations, however, the protective mechanisms activated by the UPR are not sufficient to restore normal ER function and cells die by apoptosis.

Genes:
DCMF_18250: AAA family ATPase [K13525]
DCMF_15645: molecular chaperone HtpG [K04079]
DCMF_03630: heat-shock protein Hsp20 [K13993]
DCMF_18245: hypothetical protein [K13993]
DCMF_20620: heat-shock protein Hsp20 [K13993]
